A KEGG organism pathway
Organism: Crossiella sp. CA-258035 (Prokaryotes > Bacteria > Actinomycetota > Crossiella)
The steps and any description are KEGG's general ones. This genome's genes are matched to them by orthology.

## Reaction sequence 1 (genes listed for only part of it)
(1) Geranylgeranyl diphosphate => Prephytoene diphosphate. 2 Geranylgeranyl diphosphate <=> Diphosphate + Prephytoene diphosphate (R02065, EC 2.5.1.32). Catalysed by 15-cis-phytoene synthase: N8J89_26175, N8J89_28185.
(2) Prephytoene diphosphate => 15-cis-Phytoene. Prephytoene diphosphate <=> Diphosphate + 15-cis-Phytoene (R04218, EC 2.5.1.32). Catalysed by 15-cis-phytoene synthase: N8J89_26175, N8J89_28185.
(3) 15-cis-Phytoene => 15,9'-dicis-Phytofluene. Reaction R09653. No gene is listed for this step.
(4) 15,9'-dicis-Phytofluene => 9,15,9'-tricis-zeta-Carotene. Reaction R09654. No gene is listed for this step.
(5) 9,15,9'-tricis-zeta-Carotene => 9,9'-dicis-zeta-Carotene. Reaction R09655. No gene is listed for this step.
(6) 9,9'-dicis-zeta-Carotene => 7,9,9'-tricis-Neurosporene. Reaction R09656. No gene is listed for this step.
(7) 7,9,9'-tricis-Neurosporene => 7,9,7',9'-tetracis-Lycopene. Reaction R09658. No gene is listed for this step.
(8) 7,9,7',9'-tetracis-Lycopene => Lycopene. Reaction R07512. No gene is listed for this step.
(9) From the product of step 2: 15-cis-Phytoene => all-trans-Phytofluene. 15-cis-Phytoene + Acceptor <=> all-trans-Phytofluene + Reduced acceptor (R09692, EC 1.3.99.28, 1.3.99.29, 1.3.99.31). Catalysed by phytoene desaturase: crtI (N8J89_22550), crtI (N8J89_24365).
(10) all-trans-Phytofluene => all-trans-zeta-Carotene. all-trans-Phytofluene + Acceptor <=> all-trans-zeta-Carotene + Reduced acceptor (R04787, EC 1.3.99.28, 1.3.99.29, 1.3.99.31). Catalysed by phytoene desaturase: crtI.
(11) all-trans-zeta-Carotene => all-trans-Neurosporene. all-trans-zeta-Carotene + Reduced acceptor + Oxygen <=> all-trans-Neurosporene + 2 H2O + Acceptor (R04798, EC 1.3.99.26, 1.3.99.28, 1.3.99.31). Catalysed by phytoene desaturase: crtI.
(12) all-trans-Neurosporene => Lycopene. all-trans-Neurosporene + Reduced acceptor + Oxygen <=> Lycopene + Acceptor + 2 H2O (R04800, EC 1.3.99.26, 1.3.99.31). Catalysed by phytoene desaturase: crtI.

## Reaction sequence 2 (genes listed for only part of it)
(1) Lycopene <=> gamma-Carotene (R05341, EC 5.5.1.19). Catalysed by lycopene beta-cyclase: N8J89_14555.
(2) gamma-Carotene <=> beta-Carotene (R03824, EC 5.5.1.19). Catalysed by lycopene beta-cyclase: N8J89_14555.
(3) beta-Carotene => beta-Cryptoxanthin. Reaction R07558. No gene is listed for this step.
(4) beta-Cryptoxanthin => Zeaxanthin. Reaction R07559. No gene is listed for this step.

## Further reactions
delta-Carotene <=> alpha-Carotene (R06962, EC 5.5.1.19). Catalysed by lycopene beta-cyclase: N8J89_14555.
Prephytoene diphosphate => 15-cis-Phytoene. Prephytoene diphosphate <=> all-trans-Phytoene + Diphosphate (R07270, EC 2.5.1.32). Catalysed by 15-cis-phytoene synthase: N8J89_26175, N8J89_28185.
all-trans-Neurosporene <=> beta-Zeacarotene (R04801, EC 5.5.1.19). Catalysed by lycopene beta-cyclase: N8J89_14555.
beta-Zeacarotene <=> 7,8-Dihydro-beta-carotene (R07856, EC 5.5.1.19). Catalysed by lycopene beta-cyclase: N8J89_14555.
gamma-Carotene => Chlorobactene. gamma-Carotene + 2 Acceptor <=> Chlorobactene + 2 Reduced acceptor (R07541, EC 1.3.99.39). Catalysed by carotenoid phi-ring synthase / carotenoid chi-ring synthase: N8J89_26570.
beta-Carotene => beta-Isorenieratene. beta-Carotene + 2 Acceptor <=> beta-Isorenieratene + 2 Reduced acceptor (R07857, EC 1.3.99.39). Catalysed by carotenoid phi-ring synthase / carotenoid chi-ring synthase: N8J89_26570.
beta-Isorenieratene => Isorenieratene. beta-Isorenieratene + 2 Acceptor <=> Isorenieratene + 2 Reduced acceptor (R07858, EC 1.3.99.39). Catalysed by carotenoid phi-ring synthase / carotenoid chi-ring synthase: N8J89_26570.

Name of this pathway: Carotenoid biosynthesis - Crossiella sp. CA-258035
KEGG pathway cros00906
Class: Metabolism > Metabolism of terpenoids and polyketides

## Modules complete in this genome
Lycopene biosynthesis, geranylgeranyl-PP => lycopene (M00097)
